Organism: Vaccinium macrocarpon
Source: MapMan bin assignment (PLAZA 5.0)

Genes assigned to this bin (2):
- vmacro18879
- vmacro20726

MapMan bin: Redox homeostasis > thiol-based redox regulation > peroxiredoxin activities > type-2 peroxiredoxin (PrxII)
Identifier: 10.4.2.4
Parent bin: Redox homeostasis > thiol-based redox regulation > peroxiredoxin activities
